Pyridoxal 5'-phosphate salvage in Streptomyces harbinensis

Class: Cofactor metabolism. Proteins placed by automatic annotation (unreviewed entries).

Sub-pathway: pyridoxal 5'-phosphate from pyridoxine 5'-phosphate
Step 1 of 1: pyridoxal 5'-phosphate synthase (EC 1.4.3.5). Genes: pdxH (SAMN05444716_101100, A0A1I6NWF2)
  pyridoxine 5'-phosphate + O2 = pyridoxal 5'-phosphate + H2O2 [RHEA:15149]
  pyridoxamine 5'-phosphate + O2 + H2O = pyridoxal 5'-phosphate + H2O2 + NH4(+) [RHEA:15817]
